Organism: Parabacteroides johnsonii DSM 18315
Category: Metabolite Pathway / Metabolic
Propagated by homology from SMP0001901

Summary
Pseudouridine is phosphorylated by interacting with atp and a psuK resulting in the release of an ADP, a hydrogen ion and a pseudouridine 5'-phosphate. The latter compound then reacts with water through a pseudouridine 5'-phosphate glycosidase resulting in the release of a uracil and D-ribofuranose 5-phosphate

Proteins
Ribokinase; Beta-galactosidase

Genes in the diagram
rbsK, PRABACTJOHN_01881, PRABACTJOHN_03365, PRABACTJOHN_00106

Compounds and other labels in the diagram
Adenosine diphosphate; Adenosine triphosphate; D-ribofuranose 5-phosphate 	; Hydrogen Ion; Phosphate; Pseudouridine; Pseudouridine 5'-phosphate; Uracil; Uridine 5'-monophosphate; Water

Pathway: Purine Degradation (SMP0455255)